AMP biosynthesis via de novo pathway in Pseudocercospora eumusae

Class: Purine metabolism. Proteins placed by automatic annotation (unreviewed entries).

Sub-pathway: AMP from IMP
Step 1 of 2: adenylosuccinate synthase (EC 6.3.4.4). Genes: AC578_6751 (A0A139HA56)
  IMP + L-aspartate + GTP = N(6)-(1,2-dicarboxyethyl)-AMP + GDP + phosphate + 2 H(+) [RHEA:15753]
Step 2 of 2: adenylosuccinate lyase (EC 4.3.2.2). Genes: AC578_2042 (A0A139H8N3)
  (2S)-2-[5-amino-1-(5-phospho-beta-D-ribosyl)imidazole-4-carboxamido]succinate = 5-amino-1-(5-phospho-beta-D-ribosyl)imidazole-4-carboxamide + fumarate [RHEA:23920]
  N(6)-(1,2-dicarboxyethyl)-AMP = fumarate + AMP [RHEA:16853]
